Protein lipoylation via exogenous pathway in Cohnella fermenti

Class: Protein modification. Proteins placed by automatic annotation (unreviewed entries).

Sub-pathway: protein N(6)-(lipoyl)lysine from lipoate
Step 1 of 2: lipoate--protein ligase (EC 6.3.1.20). Genes: E6C55_22805 (A0A4S4BLP1)
  L-lysyl-[lipoyl-carrier protein] + (R)-lipoate + ATP = N(6)-[(R)-lipoyl]-L-lysyl-[lipoyl-carrier protein] + AMP + diphosphate + H(+) [RHEA:49288]
